A pathway in Bos taurus.

How the pathway is wired (the order is not curated; it follows the arrows of the diagram):
1. IL7R leads to JAK1 {Y1035, Y1034}
2. IL7R leads to STAT5B {Y699} + STAT5A {Y694}
3. JAK1 {Y1035, Y1034} -- JAK2 {Y570, Y1008, Y1007} + MAP2K1 {S218, S222} + STAT1 {Y701}
4. STAT5B {Y699} leads to STAT5B {Y699} (dashed line)
5. CRLF2 (LOC529792) leads to JAK2 {Y570, Y1008, Y1007}
6. CRLF2 (LOC529792) leads to NFKBIA {P} + (TEC {Y519}, SRC {Y419}, YES1 {Y426}, LCK {Y394}, BTK {Y551}, FES {Y713}, HCK {T412, Y411}, FYN {Y420}, LYN {Y397}) + MAPK14 {Y182, T180} + MAPK8 {Y185, T183} + PTPN11 {Y542} (dashed line)
7. PTPN11 {Y542} leads to GAB2 {P}
8. (TEC {Y519}, SRC {Y419}, YES1 {Y426}, LCK {Y394}, BTK {Y551}, FES {Y713}, HCK {T412, Y411}, FYN {Y420}, LYN {Y397}) leads to Cell proliferation (dashed line)
9. PI3K leads to AKT1 {T308, S473} (dashed line)
10. PI3K leads to MAPK1 {Y187, T185} (dashed line)
11. AKT1 {T308, S473} leads to MTORC1 (dashed line)
12. MTORC1 leads to EIF4EBP1 {T70} (dashed line)
13. MTORC1 leads to RPS6 {S236} (dashed line)
14. EIF4EBP1 {T70} -- RPS6 {S236} + Proliferation of pre-ALL cells
15. MAP2K2 {S226} leads to MAPK1 {Y187, T185} (dashed line)
16. STAT3 {Y705, S727} leads to STAT3 {Y705, S727} (dashed line)
17. STAT3 {Y705, S727} -> CCL11 RNA (transcription/translation)
18. STAT3 {Y705, S727} -> CXCL8 RNA (transcription/translation) (this step -> IL6 RNA (transcription/translation); this step -> MYC RNA (transcription/translation))
19. STAT5A {Y694} leads to STAT5A {Y694} (dashed line)
20. STAT5A {Y694} -> IL2RA RNA (transcription/translation)
21. STAT5A {Y694} -> CISH RNA (transcription/translation)
22. STAT5A {Y694} leads to Proliferation of pre-ALL cells (dashed line)
23. RELA <-> NFKB2 (also taking part, side not shown in the drawing: NFKB1, RELB; with NFKBIA {P})
24. RELA leads to RELA (dashed line)
25. NFKB2 leads to NFKB2 (dashed line)
26. NFKB1 leads to RELB
27. NFKB1 leads to NFKB1 (dashed line)
28. RELB leads to RELB (dashed line)
29. RELB -> TNFSF4 RNA (transcription/translation)
30. TNFSF4 RNA leads to Dentritic cell-mediated Th2 response (dashed line)
31. Dentritic cell-mediated Th2 response leads to Airway inflammatory response (dashed line)
32. MAPK3 {T202, Y204, T207} -- MAPK9 {T183, Y185} + Survival and chemotaxis of eosinophils (with MAPK14 {Y182, T180})
33. Survival and chemotaxis of eosinophils leads to Airway inflammatory response (dashed line)

Also drawn, without a connecting line: SRC {Y419}; YES1 {Y426}; LCK {Y394}; LYN {Y397}; FYN {Y420}; HCK {T412, Y411}; FES {Y713}; TEC {Y519}; BTK {Y551}

Members (44): MAP2K2, MAPK3, TSLP, LOC529792, STAT1, STAT3, STAT4, MAPK1, PTPN11, JAK2, JAK1, IL7R, MAP2K1, MAPK14, NFKBIA, RELB, RELA, NFKB1, NFKB2, MAPK8, TEC, RPS6, EIF4EBP1, AKT1, GAB2, STAT6, SRC, STAT5B, STAT5A, CCL11, MAPK9, MYC, CXCL8, IL2RA, IL6, CISH, TNFSF4, YES1, LCK, BTK, FES, HCK, FYN, LYN

Pathway name: Thymic stromal lymphopoietin (TSLP) signaling
Organism: Bos taurus. WikiPathways WP2203.
This pathway was inferred from Homo sapiens pathway WP2203.gpml (WP2203_r137696) with a 94.0% conversion rate.
Classified as: interleukin-2 family mediated signaling pathway; cytokine mediated signaling pathway; Jak-Stat signaling pathway

Thymic stromal lymphopoietin (TSLP) is an IL-7-like cytokine involved in regulation of a broad spectrum of biological processes. The TSLP receptor complex consists of the IL-7 receptor alpha subunit and its unique TSLPR subunit (gene symbol CRLF2). TSLP can be secreted by epithelial cells upon pathogen stimulation. TSLP can also activate dendritic cells, CD4+ T cells and CD8+ T cells. TSLP not only activate the JAK/STAT pathway but also induce phosphorylation of other signaling molecules including PI3K/Akt, ERK1/2 and JNKs. Aberrant TSLP signaling is implicated in a number of the development of diseases, including asthma, atopic dermatitis, eosinophilic eosophagitis and acute lymphoid leukemia. 
Description source: NetPath

Proteins on this pathway have targeted assays available via the CPTAC Assay Portal.

Diagram labels: Cell proliferation Anti-apoptosis Dentritic cell migration Invasion of trophoblasts Airway inflammatory response